Organism: Knoellia aerolata DSM 18566. Proteins placed by automatic annotation (unreviewed entries).

Sub-pathway: S-adenosyl-L-methionine from L-methionine
Step 1 of 1: methionine adenosyltransferase (EC 2.5.1.6). Genes: metK (N801_16005, A0A0A0JZI9)
  L-methionine + ATP + H2O = S-adenosyl-L-methionine + phosphate + diphosphate [RHEA:21080]

Pathway: S-adenosyl-L-methionine biosynthesis (amino-acid biosynthesis) in Knoellia aerolata DSM 18566.
